EMBL GEMs Pantoea alhagi LTYR 11Z: Purine and Pyrimidine Biosynthesis
Organism: Pantoea alhagi LTYR 11Z
25 reactions and 24 genes.
The model file names no subsystems; reactions are grouped by the subsystem or pathway that their identifiers have in BiGG, VMH, KEGG or MetaCyc, so a group may be only a fragment of its pathway.

- 5-amino-1-(5-phospho-D-ribosyl)imidazole-4-carboxylate <-> 5-phosphoribosyl-5-carboxyaminoimidazole in the cytosol. Phosphoribosylaminoimidazole carboxylase (mutase rxn) (EC 5.4.99.18), encoded by WP_085067664.1.
- L-Aspartate + Carbamoyl phosphate -> N-Carbamoyl-L-aspartate + H+ + Phosphate in the cytosol. Aspartate carbamoyltransferase (EC 2.1.3.2), encoded by WP_085068252.1 or (WP_085068252.1 and WP_085068253.1).
- (S)-Dihydroorotate + H2O <-> N-Carbamoyl-L-aspartate + H+ in the cytosol. Dihydroorotase (EC 3.5.2.3), encoded by WP_085072134.1.
- ATP + L-Glutamine + H2O + UTP -> ADP + CTP + L-Glutamate + 2 H+ + Phosphate in the cytosol. CTP synthase (glutamine) (EC 6.3.4.2), encoded by WP_085070406.1 or WP_085071492.1.
- (S)-Dihydroorotate + Ubiquinone-8 -> Orotate + Ubiquinol-8 in the cytosol. Dihydoorotic acid dehydrogenase (quinone8), encoded by WP_085067396.1.
- Orotidine 5'-phosphate + Diphosphate <-> Orotate + 5-Phospho-alpha-D-ribose 1-diphosphate in the cytosol. Orotate phosphoribosyltransferase (EC 2.4.2.10), encoded by WP_085069284.1.
- L-Glutamine + H2O + 5-Phospho-alpha-D-ribose 1-diphosphate -> L-Glutamate + Diphosphate + 5-Phospho-beta-D-ribosylamine in the cytosol. Glutamine phosphoribosyldiphosphate amidotransferase (EC 2.4.2.14), encoded by WP_085070986.1.
- ATP + Glycine + 5-Phospho-beta-D-ribosylamine <-> ADP + N1-(5-Phospho-D-ribosyl)glycinamide + H+ + Phosphate in the cytosol. Phosphoribosylglycinamide synthase (EC 6.3.4.13), encoded by WP_085069585.1.
- 10-Formyltetrahydrofolate + N1-(5-Phospho-D-ribosyl)glycinamide <-> N2-Formyl-N1-(5-phospho-D-ribosyl)glycinamide + H+ + 5,6,7,8-Tetrahydrofolate in the cytosol. Phosphoribosylglycinamide formyltransferase (EC 2.1.2.2), encoded by WP_085070791.1.
- ATP + N2-Formyl-N1-(5-phospho-D-ribosyl)glycinamide + L-Glutamine + H2O -> ADP + 2-(Formamido)-N1-(5-phospho-D-ribosyl)acetamidine + L-Glutamate + H+ + Phosphate in the cytosol. Phosphoribosylformylglycinamidine synthase (EC 6.3.5.3), encoded by WP_085070676.1.
- ATP + 2-(Formamido)-N1-(5-phospho-D-ribosyl)acetamidine -> ADP + 5-amino-1-(5-phospho-D-ribosyl)imidazole + 2 H+ + Phosphate in the cytosol. Phosphoribosylaminoimidazole synthase (EC 6.3.3.1), encoded by WP_085070793.1.
- 5-amino-1-(5-phospho-D-ribosyl)imidazole + ATP + Bicarbonate -> 5-phosphoribosyl-5-carboxyaminoimidazole + ADP + H+ + Phosphate in the cytosol. Phosphoribosylaminoimidazole carboxylase (EC 6.3.4.18), encoded by WP_085067665.1.
- 10-Formyltetrahydrofolate + 5-Amino-1-(5-Phospho-D-ribosyl)imidazole-4-carboxamide <-> 5-Formamido-1-(5-phospho-D-ribosyl)imidazole-4-carboxamide + 5,6,7,8-Tetrahydrofolate in the cytosol. Phosphoribosylaminoimidazolecarboxamide formyltransferase (EC 2.1.2.3), encoded by WP_085069587.1.
- H2O + IMP <-> 5-Formamido-1-(5-phospho-D-ribosyl)imidazole-4-carboxamide in the cytosol. IMP cyclohydrolase (EC 3.5.4.10), encoded by WP_085069587.1.
- ATP + Formate + N1-(5-Phospho-D-ribosyl)glycinamide -> ADP + N2-Formyl-N1-(5-phospho-D-ribosyl)glycinamide + H+ + Phosphate in the cytosol. GAR transformylase-T (EC 2.1.2.-), encoded by WP_085071469.1.
- (S)-Dihydroorotate + Menaquinone 8 -> Menaquinol 8 + Orotate in the cytosol. Dihydroorotic acid (menaquinone-8), encoded by WP_085067396.1.
- H+ + Orotidine 5'-phosphate -> CO2 + UMP in the cytosol. Orotidine-5'-phosphate decarboxylase (EC 4.1.1.23), encoded by WP_085071612.1.
- 5-amino-1-(5-phospho-D-ribosyl)imidazole-4-carboxylate + L-Aspartate + ATP -> (S)-2-[5-Amino-1-(5-phospho-D-ribosyl)imidazole-4-carboxamido]succinate + ADP + H+ + Phosphate in the cytosol. Phosphoribosylaminoimidazolesuccinocarboxamide synthase (EC 6.3.2.6), encoded by WP_085072305.1.
- (S)-2-[5-Amino-1-(5-phospho-D-ribosyl)imidazole-4-carboxamido]succinate <-> 5-Amino-1-(5-Phospho-D-ribosyl)imidazole-4-carboxamide + Fumarate in the cytosol. Adenylosuccinate lyase (EC 4.3.2.2), encoded by WP_085072072.1.
- N6-(1,2-Dicarboxyethyl)-AMP <-> AMP + Fumarate in the cytosol. Adenylsuccinate lyase (EC 4.3.2.2), encoded by WP_085072072.1.
- L-Aspartate + GTP + IMP -> N6-(1,2-Dicarboxyethyl)-AMP + GDP + 2 H+ + Phosphate in the cytosol. Adenylosuccinate synthase (EC 6.3.4.4), encoded by WP_085069870.1.
- GMP + 2 H+ + NADPH -> IMP + NADP+ + Ammonium in the cytosol. GMP reductase (EC 1.7.1.7), encoded by WP_085067991.1.
- H2O + IMP + NAD+ -> H+ + NADH + Xanthosine 5'-phosphate in the cytosol. IMP dehydrogenase (EC 1.1.1.205), encoded by WP_085070748.1.
- ATP + Ammonium + Xanthosine 5'-phosphate -> AMP + GMP + 2 H+ + Diphosphate in the cytosol. GMP synthase (EC 6.3.5.2), encoded by WP_085071925.1.
- ATP + L-Glutamine + H2O + Xanthosine 5'-phosphate -> AMP + L-Glutamate + GMP + 2 H+ + Diphosphate in the cytosol. GMP synthase (EC 6.3.5.2), encoded by WP_085070750.1 or WP_085071925.1.